A KEGG organism pathway
Organism: Acinetobacter guillouiae (Prokaryotes > Bacteria > other Gammaproteobacteria > Acinetobacter)
The steps and any description are KEGG's general ones. This genome's genes are matched to them by orthology.

[Reactions]
  UDP-alpha-D-galactose <=> UDP-glucose. UDP-glucose <=> UDP-alpha-D-galactose (R00291, EC 5.1.3.2). Catalysed by UDP-glucose 4-epimerase: galE (AS4_20790), galE (AS4_42400).
  D-Glucose 1-phosphate <=> UDP-glucose. UTP + D-Glucose 1-phosphate <=> Diphosphate + UDP-glucose (R00289, EC 2.7.7.9). Catalysed by UTP--glucose-1-phosphate uridylyltransferase: galU (AS4_42430).
  D-Glucose 1-phosphate <=> alpha-D-Glucose 6-phosphate (R00959, EC 5.4.2.2). Catalysed by phosphomannomutase / phosphoglucomutase: algC (AS4_09010).

The pathway described above: Galactose metabolism - Acinetobacter guillouiae
KEGG pathway agu00052
Class: Metabolism > Carbohydrate metabolism
